Predicted complex OSBP2-OSBPL10-OSBPL2-OSBPL9 and others
Organism: Homo sapiens
Complex Portal accession: CPX-20892

Components:
1. PRRT4 (Proline-rich transmembrane protein 4, UniProt C9JH25)
2. PITPNM1 (Membrane-associated phosphatidylinositol transfer protein 1, UniProt O00562)
3. RASSF3 (Ras association domain-containing protein 3, UniProt Q86WH2)
4. SLC22A15 (Solute carrier family 22 member 15, UniProt Q8IZD6)
5. OSBP2 (Oxysterol-binding protein 2, UniProt Q969R2)
6. OSBPL9 (Oxysterol-binding protein-related protein 9, UniProt Q96SU4)
7. OSBPL10 (Oxysterol-binding protein-related protein 10, UniProt Q9BXB5)
8. PITPNM3 (Membrane-associated phosphatidylinositol transfer protein 3, UniProt Q9BZ71)
9. PITPNM2 (Membrane-associated phosphatidylinositol transfer protein 2, UniProt Q9BZ72)
10. OSBPL2 (Oxysterol-binding protein-related protein 2, UniProt Q9H1P3)
11. RASSF1 (Ras association domain-containing protein 1, UniProt Q9NS23)

hu.MAP: huMAP3_13169.1
Evidence: machine learning method evidence used in automatic assertion (ECO:0008004)